Adenosylcobalamin biosynthesis in Centipeda timonae

Class: Cofactor biosynthesis. Proteins placed by automatic annotation (unreviewed entries).

Sub-pathway: cob(II)yrinate a,c-diamide from sirohydrochlorin (anaerobic route)
Step 6 of 10: cobalt-precorrin-5B (C(1))-methyltransferase (EC 2.1.1.195). Genes: cbiD (H1B31_09620, A0A7G7VJ10)
  Co-precorrin-5B + S-adenosyl-L-methionine = Co-precorrin-6A + S-adenosyl-L-homocysteine [RHEA:26285]
Step 10 of 10: cobyrinate a,c-diamide synthase (glutamine-hydrolyzing) (EC 6.3.5.11). Genes: cbiA (H1B31_09580, A0A7G7VJ02)
  cob(II)yrinate + 2 L-glutamine + 2 ATP + 2 H2O = cob(II)yrinate a,c diamide + 2 L-glutamate + 2 ADP + 2 phosphate + 2 H(+) [RHEA:26289]

Sub-pathway: adenosylcobalamin from cob(II)yrinate a,c-diamide
Step 2 of 7: corrinoid adenosyltransferase (EC 2.5.1.17). Genes: H1B31_04885 (A0A7G7VMB9)
  2 cob(II)alamin + reduced [electron-transfer flavoprotein] + 2 ATP = 2 adenosylcob(III)alamin + 2 triphosphate + oxidized [electron-transfer flavoprotein] + 3 H(+) [RHEA:28671]
  2 cob(II)yrinate a,c diamide + reduced [electron-transfer flavoprotein] + 2 ATP = 2 adenosylcob(III)yrinate a,c-diamide + 2 triphosphate + oxidized [electron-transfer flavoprotein] + 3 H(+) [RHEA:11528]
Step 5 of 7: adenosylcobinamide-phosphate guanylyltransferase (EC 2.7.7.62); adenosylcobinamide kinase (EC 2.7.1.156). Genes: cobU (H1B31_09575, A0A7G7VJ01)
  adenosylcob(III)inamide phosphate + GTP + H(+) = adenosylcob(III)inamide-GDP + diphosphate [RHEA:22712]
  adenosylcob(III)inamide + GTP = adenosylcob(III)inamide phosphate + GDP + H(+) [RHEA:15765]
  adenosylcob(III)inamide + ATP = adenosylcob(III)inamide phosphate + ADP + H(+) [RHEA:15769]
Step 7 of 7: adenosylcobinamide-GDP ribazoletransferase (EC 2.7.8.26). Genes: cobS (H1B31_09560, A0A7G7VIZ8)
  alpha-ribazole 5'-phosphate + adenosylcob(III)inamide-GDP = adenosylcob(III)alamin 5'-phosphate + GMP + H(+) [RHEA:23560]
  alpha-ribazole + adenosylcob(III)inamide-GDP = adenosylcob(III)alamin + GMP + H(+) [RHEA:16049]

Not placed at a step:
Other members. Genes: cobD (H1B31_09565, A0A7G7VIZ9), cobQ (H1B31_09570, A0A7G7VJ00), H1B31_09585 (A0A7G7VJ03), cobK (H1B31_09590, A0A7G7VJ04), cobJ (H1B31_09595, A0A7G7VJ05), cobM (H1B31_09605, A0A7G7VJ07), cbiT (H1B31_09610, A0A7G7VJ08), cbiE (H1B31_09615, A0A7G7VJ09), cobI (H1B31_03635, A0A7G7VLP5)
